# Propanoate metabolism - Ectopseudomonas hydrolytica
KEGG pathway phf00640
Organism: Ectopseudomonas hydrolytica (Prokaryotes > Bacteria > other Gammaproteobacteria > Ectopseudomonas)
Genes are placed on KEGG's reference pathway by orthology. The organism may not use every step.
Only part of this genome's gene assignments is listed here.
Class: Metabolism > Carbohydrate metabolism

Methylcitrate cycle (module M00982, complete in this genome)
1. Oxaloacetate + Propanoyl-CoA <=> 2-Methylcitrate. 2-Methylcitrate + CoA <=> Propanoyl-CoA + Oxaloacetate + H2O (R00931, EC 2.3.3.5). Catalysed by 2-methylcitrate synthase: prpC (NLY38_13530).
2. 2-Methylcitrate => 2-Methyl-trans-aconitate. 2-Methylcitrate <=> 2-Methyl-trans-aconitate + H2O (R11263, EC 4.2.1.117). Catalysed by 2-methylcitrate dehydratase (2-methyl-trans-aconitate forming): acnD (NLY38_13525).
3. 2-Methyl-trans-aconitate <=> (Z)-But-2-ene-1,2,3-tricarboxylate (R11264, EC 5.3.3.-). Catalysed by 2-methylaconitate isomerase: prpF (NLY38_13520).
4. (Z)-But-2-ene-1,2,3-tricarboxylate <=> (2S,3R)-3-Hydroxybutane-1,2,3-tricarboxylate. (2S,3R)-3-Hydroxybutane-1,2,3-tricarboxylate <=> (Z)-But-2-ene-1,2,3-tricarboxylate + H2O (R04425, EC 4.2.1.99). Catalysed by aconitate hydratase 2 / 2-methylisocitrate dehydratase: acnB (NLY38_10120); aconitate hydratase A / 2-methylisocitrate dehydratase: acnA (NLY38_15490).
5. (2S,3R)-3-Hydroxybutane-1,2,3-tricarboxylate <=> Succinate. (2S,3R)-3-Hydroxybutane-1,2,3-tricarboxylate <=> Pyruvate + Succinate (R00409, EC 4.1.3.30). Catalysed by methylisocitrate lyase: prpB (NLY38_13535).
6. Succinate => Fumarate. Quinone + Succinate <=> Hydroquinone + Fumarate (R02164, EC 1.3.5.1). Catalysed by succinate dehydrogenase flavoprotein subunit: sdhA (NLY38_10470); succinate dehydrogenase cytochrome b subunit: sdhC (NLY38_10460); succinate dehydrogenase membrane anchor subunit: sdhD (NLY38_10465).
7. Fumarate => (S)-Malate. Reaction R01082.
8. (S)-Malate => Oxaloacetate. Reaction R00342 or R00361.

Further reactions
- Propenoyl-CoA <=> 3-Hydroxypropionyl-CoA. 3-Hydroxypropionyl-CoA <=> Propenoyl-CoA + H2O (R03045, EC 4.2.1.17). Catalysed by 3-hydroxyacyl-CoA dehydrogenase / enoyl-CoA hydratase / 3-hydroxybutyryl-CoA epimerase / enoyl-CoA isomerase: fadB (NLY38_17245).
- Propanoyl-CoA <=> Propionyladenylate. Propionyladenylate + CoA <=> AMP + Propanoyl-CoA (R00926, EC 6.2.1.1). Catalysed by acetyl-CoA synthetase: acs (NLY38_07075), NLY38_13850, acs (NLY38_20435).
- Propionyladenylate <=> Propanoate. ATP + Propanoate <=> Diphosphate + Propionyladenylate (R01354, EC 6.2.1.1). Catalysed by acetyl-CoA synthetase: acs, NLY38_13850.
- Propanoyl phosphate <=> Propanoyl-CoA. Propanoyl-CoA + Orthophosphate <=> Propanoyl phosphate + CoA (R00921, EC 2.3.1.8). Catalysed by phosphate acetyltransferase: pta (NLY38_20685).
- Thiamin diphosphate + 2-Oxobutanoate => 2-(alpha-Hydroxypropyl)thiamine diphosphate. 2-Oxobutanoate + Thiamin diphosphate <=> 2-(alpha-Hydroxypropyl)thiamine diphosphate + CO2 (R10996, EC 1.2.4.4). Catalysed by 2-oxoisovalerate dehydrogenase E1 component subunit alpha: pdhA (NLY38_18995).
- 2-(alpha-Hydroxypropyl)thiamine diphosphate + Enzyme N6-(lipoyl)lysine <=> Enzyme N6-(S-propyldihydrolipoyl)lysine + Thiamin diphosphate (R10997, EC 1.2.4.4). Catalysed by 2-oxoisovalerate dehydrogenase E1 component subunit alpha: pdhA.
- Enzyme N6-(S-propyldihydrolipoyl)lysine => Enzyme N6-(dihydrolipoyl)lysine + Propanoyl-CoA. Propanoyl-CoA + Enzyme N6-(dihydrolipoyl)lysine <=> CoA + Enzyme N6-(S-propyldihydrolipoyl)lysine (R10998, EC 2.3.1.168). Catalysed by 2-oxoisovalerate dehydrogenase E2 component (dihydrolipoyl transacylase): NLY38_18985.
- Enzyme N6-(dihydrolipoyl)lysine => Enzyme N6-(lipoyl)lysine. Enzyme N6-(dihydrolipoyl)lysine + NAD+ <=> Enzyme N6-(lipoyl)lysine + NADH + H+ (R07618, EC 1.8.1.4). Catalysed by dihydrolipoyl dehydrogenase: lpdA (NLY38_05685), lpdA (NLY38_10490), lpdA (NLY38_15340).
- Propanoate <=> Propanoyl-CoA. Acetyl-CoA + Propanoate <=> Acetate + Propanoyl-CoA (R00928, EC 2.8.3.1). Catalysed by propionate CoA-transferase: NLY38_22515.
- Propanoate <=> Propanoyl phosphate. ATP + Propanoate <=> ADP + Propanoyl phosphate (R01353, EC 2.7.2.1). Catalysed by acetate kinase: NLY38_20680.
- Acetyl-CoA => Malonyl-CoA. ATP + Acetyl-CoA + HCO3- <=> ADP + Orthophosphate + Malonyl-CoA (R00742, EC 6.4.1.2). Catalysed by acetyl-CoA carboxylase, biotin carboxylase subunit: accC (NLY38_03590); acetyl-CoA carboxylase carboxyl transferase subunit beta: accD (NLY38_09425); acetyl-CoA carboxylase biotin carboxyl carrier protein: accB (NLY38_03595).
- Succinate <=> Succinyl-CoA. ATP + Succinate + CoA <=> ADP + Orthophosphate + Succinyl-CoA (R00405, EC 6.2.1.5). Catalysed by succinyl-CoA synthetase alpha subunit: sucD (NLY38_10500); succinyl-CoA synthetase beta subunit: sucC (NLY38_10495).
- (S)-Lactate <=> Lactoyl-CoA. Lactoyl-CoA + Propanoate <=> (S)-Lactate + Propanoyl-CoA (R01449, EC 2.8.3.1). Catalysed by propionate CoA-transferase: NLY38_22515.

Modules complete in this genome
- Methylcitrate cycle (M00982)
